Lipid metabolism > fatty acid biosynthesis > acetyl-CoA generation > plastidial pyruvate dehydrogenase complex > dihydrolipoamide acetyltransferase component E2
Zea mays, MapMan bin assignment (PLAZA 5.0)

Identifier: 5.1.2.2.2
Parent bin: Lipid metabolism > fatty acid biosynthesis > acetyl-CoA generation > plastidial pyruvate dehydrogenase complex

Genes assigned to this bin (5):
LOC100192900 LOC100272519 LOC100274483 LOC100279373 LOC100285796
